L-asparagine biosynthesis in Serilophus lunatus

Class: Amino-acid biosynthesis. Proteins placed by automatic annotation (unreviewed entries).

Sub-pathway: L-asparagine from L-aspartate (L-Gln route)
Step 1 of 1: asparagine synthase (glutamine-hydrolyzing) (EC 6.3.5.4). Genes: Asns (SERLUN_R00938, A0A7L1DEA4)
  L-aspartate + L-glutamine + ATP + H2O = L-asparagine + L-glutamate + AMP + diphosphate + H(+) [RHEA:12228]
